# Carbapenem biosynthesis - Clostridium scatologenes
KEGG pathway csq00332
Organism: Clostridium scatologenes (Prokaryotes > Bacteria > Clostridia > Clostridium)
Derived from the reference map by orthology, which does not show that the pathway is active here.
Class: Metabolism > Biosynthesis of other secondary metabolites

Carbapenems are broad-spectrum beta-lactam antibiotics, which are often considered as the antibiotics of last resort. A naturally occurring carbapenem, thienamycin, was first discovered in Streptomyces cattleya. This diagram shows how a simple carbapenem, carbapenem-3-carboxylate, is synthesized from malonyl-CoA and pyrroline-5-carboxylate. For structurally complex carbapenems, such as thienamycin, olivanic acid, epi-thienamycin and carbapenems of the OA-6129 group, uncertainty remains about the mechanism and timing for the inversion of the C-5 carbapenam bridgehead, the desaturation of the C-2/C-3 bond and the attachment of the C-2 and C-6 side chains.

[Reactions]
- L-Glutamate => L-Glutamyl 5-phosphate. ATP + L-Glutamate <=> ADP + L-Glutamyl 5-phosphate (R00239, EC 2.7.2.11). Catalysed by glutamate 5-kinase: CSCA_1175.
- L-Glutamyl 5-phosphate => L-Glutamate 5-semialdehyde. L-Glutamate 5-semialdehyde + Orthophosphate + NADP+ <=> L-Glutamyl 5-phosphate + NADPH + H+ (R03313, EC 1.2.1.41). Catalysed by glutamate-5-semialdehyde dehydrogenase: CSCA_1176.

[Compounds on the reference map, across all species]
CoA; L-Glutamate; Malonyl-CoA; L-Proline; Pantetheine; Pantetheine 4'-phosphate; L-Glutamate 5-semialdehyde; L-Glutamyl 5-phosphate; (S)-1-Pyrroline-5-carboxylate; Thienamycin; (5R)-Carbapen-2-em-3-carboxylate; Epithienamycin E; (2S,5S)-trans-Carboxymethylproline; (3S,5S)-Carbapenam-3-carboxylic acid; 8-Dehydroxythienamycin; Northienamycin; PS-5; OA-6129 B1; OA-6129 B2; N-Acetylthienamycin; Epithienamycin F; OA-6129 A; OA-6129 C; MM 4550; Deacetylepithienamycin F; C20818; C20819; 2,3-Dihydrothienamycin; C20821; C20822; C20823; (2R,3R,5R)-2-(S-Pantetheinyl)-carbapenam-3-carboxylate; (2R,3R,5S,6R)-6-(Methyl)-2-(S-pantetheinyl)-carbapenam-3-carboxylate; (2R,3R,5S,6R)-6-(Ethyl)-2-(S-pantetheinyl)-carbapenam-3-carboxylate; 6-Desethyl-OA-6129 A; C23073

[Related pathways]
- Arginine and proline metabolism
